Organism: Orthonyx spaldingii. Proteins placed by automatic annotation (unreviewed entries).

Sub-pathway: D-glyceraldehyde 3-phosphate and glycerone phosphate from D-glucose
Step 1 of 4: hexokinase (EC 2.7.1.1); glucokinase (EC 2.7.1.2). Genes: Hk2 (ORTSPA_R06684, A0A7K8GR34), Hk1_0 (ORTSPA_R13201, A0A7K8GTE3), Hk1_1 (ORTSPA_R13213, A0A7K8GTR1)
  D-glucose + ATP = D-glucose 6-phosphate + ADP + H(+) [RHEA:17825]
  a D-hexose + ATP = a D-hexose 6-phosphate + ADP + H(+) [RHEA:22740]
  D-fructose + ATP = D-fructose 6-phosphate + ADP + H(+) [RHEA:16125]
Step 1 of 4: hexokinase (EC 2.7.1.1); glucokinase (EC 2.7.1.2); mannokinase (EC 2.7.1.7). Genes: Hk3 (ORTSPA_R10166, A0A7K8G997), Gck (ORTSPA_R04101, A0A7K8GAR1)
  D-glucose + ATP = D-glucose 6-phosphate + ADP + H(+) [RHEA:17825]
  a D-hexose + ATP = a D-hexose 6-phosphate + ADP + H(+) [RHEA:22740]
  D-fructose + ATP = D-fructose 6-phosphate + ADP + H(+) [RHEA:16125]
  D-mannose + ATP = D-mannose 6-phosphate + ADP + H(+) [RHEA:11028]
Step 2 of 4: glucose-6-phosphate isomerase (EC 5.3.1.9). Genes: Gpi (ORTSPA_R00746, A0A7K8G048)
  alpha-D-glucose 6-phosphate = beta-D-fructose 6-phosphate [RHEA:11816]
Step 3 of 4: 6-phosphofructokinase (EC 2.7.1.11). Genes: Pfkm_0 (ORTSPA_R11325, A0A7K8GHE4), Pfkm_1 (ORTSPA_R11326, A0A7K8GHL3), Pfkl_0 (ORTSPA_R02046, A0A7K8GSH6), Pfkl_1 (ORTSPA_R02049, A0A7K8GSU0), Pfkp (ORTSPA_R02256, A0A7K8H680)
  beta-D-fructose 6-phosphate + ATP = beta-D-fructose 1,6-bisphosphate + ADP + H(+) [RHEA:16109]
Step 4 of 4: fructose-bisphosphate aldolase (EC 4.1.2.13). Genes: Aldoc (ORTSPA_R08839, A0A7K8G611), Aldob (ORTSPA_R14262, A0A7K8H1H8)
  beta-D-fructose 1,6-bisphosphate = D-glyceraldehyde 3-phosphate + dihydroxyacetone phosphate [RHEA:14729]

Sub-pathway: D-glyceraldehyde 3-phosphate from glycerone phosphate
Step 1 of 1: triose-phosphate isomerase (EC 5.3.1.1); methylglyoxal synthase (EC 4.2.3.3). Genes: Tpi1 (ORTSPA_R02927, A0A7K8GZ69)
  D-glyceraldehyde 3-phosphate = dihydroxyacetone phosphate [RHEA:18585]
  dihydroxyacetone phosphate = methylglyoxal + phosphate [RHEA:17937]

Sub-pathway: pyruvate from D-glyceraldehyde 3-phosphate
Step 1 of 5: glyceraldehyde-3-phosphate dehydrogenase (phosphorylating) (EC 1.2.1.12); glyceraldehyde-3-phosphate dehydrogenase (NAD(P)(+)) (phosphorylating) (EC 1.2.1.59). Genes: Gapdh (ORTSPA_R02951, A0A7K8GYW0)
  D-glyceraldehyde 3-phosphate + phosphate + NAD(+) = (2R)-3-phospho-glyceroyl phosphate + NADH + H(+) [RHEA:10300]
  S-nitroso-L-cysteinyl-[GAPDH] + L-cysteinyl-[protein] = L-cysteinyl-[GAPDH] + S-nitroso-L-cysteinyl-[protein] [RHEA:66684]
Step 2 of 5: phosphoglycerate kinase (EC 2.7.2.3). Genes: Pgk (ORTSPA_R00360, A0A7K8GLN6)
  (2R)-3-phosphoglycerate + ATP = (2R)-3-phospho-glyceroyl phosphate + ADP [RHEA:14801]
Step 4 of 5: phosphopyruvate hydratase (EC 4.2.1.11). Genes: Eno1 (ORTSPA_R05012, A0A7K8GHL4)
  (2R)-2-phosphoglycerate = phosphoenolpyruvate + H2O [RHEA:10164]
Step 5 of 5: pyruvate kinase (EC 2.7.1.40). Genes: Pkm (ORTSPA_R08048, A0A7K8GU29)
  pyruvate + ATP = phosphoenolpyruvate + ADP + H(+) [RHEA:18157]

Not placed at a step:
Other members. Genes: Aldoa (ORTSPA_R15685, A0A7K8GBJ7), Eno4 (ORTSPA_R01140, A0A7K8GQV1), Eno2 (ORTSPA_R02928, A0A7K8GYV2)

Pathway: glycolysis (carbohydrate degradation) in Orthonyx spaldingii.
